Sulfur metabolism - Chryseobacterium indoltheticum
KEGG pathway cil00920
Organism: Chryseobacterium indoltheticum (Prokaryotes > Bacteria > Bacteroidota > Chryseobacterium)
Projected from a reference pathway through KEGG orthologs, so not all of it need apply to this organism.
Class: Metabolism > Energy metabolism

[Reactions]
  Sulfate <=> Adenylyl sulfate. ATP + Sulfate <=> Diphosphate + Adenylyl sulfate (R00529, EC 2.7.7.4). Catalysed by sulfate adenylyltransferase subunit 1: EG358_09275; sulfate adenylyltransferase subunit 2: cysD (EG358_09270).
  3'-Phosphoadenylyl sulfate => Sulfite. Thioredoxin + 3'-Phosphoadenylyl sulfate <=> Thioredoxin disulfide + Sulfite + Adenosine 3',5'-bisphosphate (R02021, EC 1.8.4.8). Catalysed by phosphoadenosine phosphosulfate reductase: EG358_09265.
  Sulfite <=> Hydrogen sulfide. Hydrogen sulfide + 3 NADP+ + 3 H2O <=> Sulfite + 3 NADPH + 3 H+ (R00858, EC 1.8.1.2). Catalysed by sulfite reductase (NADPH) flavoprotein alpha-component: EG358_12855.
  L-Serine => O-Acetyl-L-serine. L-Serine + Acetyl-CoA <=> O-Acetyl-L-serine + CoA (R00586, EC 2.3.1.30). Catalysed by serine O-acetyltransferase: EG358_03005.
  Thiosulfate => Tetrathionate. 2 Thiosulfate + Decylubiquinone <=> Tetrathionate + Decylubiquinol (R07177, EC 1.8.5.2). Catalysed by thiosulfate dehydrogenase (quinone): EG358_16835.
  3'-Phosphoadenylyl sulfate => Adenylyl sulfate. 3'-Phosphoadenylyl sulfate + H2O <=> Adenylyl sulfate + Orthophosphate (R00508, EC 3.1.3.7). Catalysed by bifunctional oligoribonuclease and PAP phosphatase NrnA: EG358_19110.
  O-Succinyl-L-homoserine + Hydrogen sulfide => Succinate + L-Homocysteine. O-Succinyl-L-homoserine + Hydrogen sulfide <=> L-Homocysteine + Succinate (R01288, EC 2.5.1.-). Catalysed by O-succinylhomoserine sulfhydrylase: EG358_03800.
  Thiosulfate => Sulfite. Thiosulfate + Cyanide ion <=> Sulfite + Thiocyanate (R01931, EC 2.8.1.1). Catalysed by thiosulfate/3-mercaptopyruvate sulfurtransferase: EG358_01915; thiosulfate sulfurtransferase: EG358_06825.
  L-Homoserine => O-Succinyl-L-homoserine. Succinyl-CoA + L-Homoserine <=> CoA + O-Succinyl-L-homoserine (R01777, EC 2.3.1.46). Catalysed by homoserine O-acetyltransferase/O-succinyltransferase: EG358_03790.
